Pathway: Sulfur metabolism - Andreesenella formicacetica
KEGG pathway cfm00920
Organism: Andreesenella formicacetica (Prokaryotes > Bacteria > Clostridia > Andreesenella)
Projected from a reference pathway through KEGG orthologs, so not all of it need apply to this organism.
Class: Metabolism > Energy metabolism

Cysteine biosynthesis, serine => cysteine (module M00021, complete in this genome)
1. L-Serine => O-Acetyl-L-serine. L-Serine + Acetyl-CoA <=> O-Acetyl-L-serine + CoA (R00586, EC 2.3.1.30). Catalysed by serine O-acetyltransferase: BJL90_03940.
2. O-Acetyl-L-serine + Hydrogen sulfide => L-Cysteine. O-Acetyl-L-serine + Hydrogen sulfide <=> L-Cysteine + Acetate (R00897, EC 2.5.1.47). Catalysed by cysteine synthase: BJL90_13745, BJL90_20155, BJL90_11990.

Assimilatory sulfate reduction, sulfate => H2S (module M00176, partly present)
1. Sulfate <=> Adenylyl sulfate. ATP + Sulfate <=> Diphosphate + Adenylyl sulfate (R00529, EC 2.7.7.4). Catalysed by bifunctional enzyme CysN/CysC: BJL90_12025; sulfate adenylyltransferase subunit 2: BJL90_12020.
2. Adenylyl sulfate => 3'-Phosphoadenylyl sulfate. ATP + Adenylyl sulfate <=> ADP + 3'-Phosphoadenylyl sulfate (R00509, EC 2.7.1.25). Catalysed by adenylylsulfate kinase: BJL90_12005; bifunctional enzyme CysN/CysC: BJL90_12025.
3. 3'-Phosphoadenylyl sulfate => Sulfite. Reaction R02021. No gene is listed for this step.
4. Sulfite <=> Hydrogen sulfide. Hydrogen sulfide + 3 NADP+ + 3 H2O <=> Sulfite + 3 NADPH + 3 H+ (R00858, EC 1.8.1.2). Catalysed by anaerobic sulfite reductase subunit C: BJL90_04355; anaerobic sulfite reductase subunit A: BJL90_04345; anaerobic sulfite reductase subunit B: BJL90_04350. Alternatively: Hydrogen sulfide + 6 Oxidized ferredoxin + 3 H2O <=> Sulfite + 6 Reduced ferredoxin + 6 H+ (R00859, EC 1.8.7.1). Catalysed by sulfite reductase (ferredoxin): BJL90_11985.

Further reactions
Adenylyl sulfate <=> Sulfite. AMP + Sulfite + FAD <=> Adenylyl sulfate + FADH2 (R08553, EC 1.8.99.2). Catalysed by adenylylsulfate reductase, subunit A: BJL90_12010; adenylylsulfate reductase, subunit B: BJL90_12015.
3'-Phosphoadenylyl sulfate => Adenylyl sulfate. 3'-Phosphoadenylyl sulfate + H2O <=> Adenylyl sulfate + Orthophosphate (R00508, EC 3.1.3.7). Catalysed by bifunctional oligoribonuclease and PAP phosphatase NrnA: BJL90_16310.
Sulfite => Sulfate. Sulfite + Oxygen + H2O <=> Sulfate + Hydrogen peroxide (R00533, EC 1.8.3.1). Catalysed by sulfite oxidase: BJL90_19580.
Sulfite <=> Hydrogen sulfide. Sulfite + 3 NADH + 3 H+ <=> Hydrogen sulfide + 3 NAD+ + 3 H2O (R10146). Catalysed by anaerobic sulfite reductase subunit C: BJL90_04355; anaerobic sulfite reductase subunit A: BJL90_04345; anaerobic sulfite reductase subunit B: BJL90_04350.
O-Succinyl-L-homoserine + Hydrogen sulfide => Succinate + L-Homocysteine. O-Succinyl-L-homoserine + Hydrogen sulfide <=> L-Homocysteine + Succinate (R01288, EC 2.5.1.48). Catalysed by cystathionine gamma-synthase: BJL90_18510.
L-Homoserine => O-Succinyl-L-homoserine. Succinyl-CoA + L-Homoserine <=> CoA + O-Succinyl-L-homoserine (R01777, EC 2.3.1.46). Catalysed by homoserine O-succinyltransferase/O-acetyltransferase: BJL90_04555.

Other genes on the map
BJL90_20395: hypothetical protein [K15553]
BJL90_20390: ABC transporter permease [K15554]
BJL90_20385: nitrate ABC transporter ATP-binding protein [K15555; EC 7.6.2.14]

Modules complete in this genome
Cysteine biosynthesis, serine => cysteine (M00021)
